A KEGG organism pathway
Organism: Pseudoxanthomonas sp. SE1 (Prokaryotes > Bacteria > other Gammaproteobacteria > Pseudoxanthomonas)
The steps and any description are KEGG's general ones. This genome's genes are matched to them by orthology.
Only part of this genome's gene assignments is listed here.

[Reaction sequence 1 (genes listed for only part of it)]
(1) Pyruvate => (R)-2-Methylmalate. Reaction R07399.
(2) (R)-2-Methylmalate <=> 2-Methylmaleate. (R)-2-Methylmalate <=> 2-Methylmaleate + H2O (R03896, EC 4.2.1.35). Catalysed by 3-isopropylmalate/(R)-2-methylmalate dehydratase large subunit: leuC (OY559_02645); 3-isopropylmalate/(R)-2-methylmalate dehydratase small subunit: leuD (OY559_02640).
(3) 2-Methylmaleate <=> D-erythro-3-Methylmalate. 2-Methylmaleate + H2O <=> D-erythro-3-Methylmalate (R03898, EC 4.2.1.35). Catalysed by 3-isopropylmalate/(R)-2-methylmalate dehydratase large subunit: leuC; 3-isopropylmalate/(R)-2-methylmalate dehydratase small subunit: leuD.
(4) D-erythro-3-Methylmalate <=> 2-Oxobutanoate. 2-Oxobutanoate + CO2 + NADH + H+ <=> D-erythro-3-Methylmalate + NAD+ (R00994, EC 1.1.1.85). Catalysed by 3-isopropylmalate dehydrogenase: leuB (OY559_02635).

[Further reactions]
Pyruvate => (S)-2-Acetolactate. (S)-2-Acetolactate + CO2 <=> 2 Pyruvate (R00226, EC 2.2.1.6). Catalysed by acetolactate synthase I/II/III large subunit: ilvG (OY559_02665); acetolactate synthase II small subunit: OY559_02660.
Itaconate <=> Itaconyl-CoA. ATP + Itaconate + CoA <=> ADP + Orthophosphate + Itaconyl-CoA (R02404, EC 6.2.1.5). Catalysed by succinyl-CoA synthetase alpha subunit: sucD (OY559_15750); succinyl-CoA synthetase beta subunit: sucC (OY559_15755).

The pathway described above: C5-Branched dibasic acid metabolism - Pseudoxanthomonas sp. SE1
KEGG pathway psse00660
Class: Metabolism > Carbohydrate metabolism
